Organism: Homo sapiens
Evidence: text mining, prediction, high-throughput screens or automatic expansion of pathway diagrams; not curated as such by hand

Text-mined or predicted regulation:
1. Transcription factors without a cited paper, each regulates transcription of [this gene product]: BATF, BCL11A, BRCA1, CEBPB, CHD2, E2F6, EBF1, EGR1, EP300, IRF4, JUND, MAX, MEF2A, MEF2C, NFKB1, PAX5, POU2F2, RFX5, SP1, STAT3, TCF12, TFAP2A, TFAP2C, USF2 [ENCODE-distal]; CTCF [ENCODE-distal, PAZAR, DoRothEA confidence D]; HNF4A [PAZAR, DoRothEA confidence D]

Target: HMSD
Identifier: A8MTL9
Protein name: Serpin-like protein HMSD